# Inositol phosphate metabolism - Capricornis sumatraensis (Sumatran serow)
KEGG pathway csum00562
Organism: Capricornis sumatraensis (Sumatran serow) (Eukaryotes > Animals > Mammals > Artiodactyla)
Genes are placed on KEGG's reference pathway by orthology. The organism may not use every step.
Class: Metabolism > Carbohydrate metabolism

## Inositol phosphate metabolism, PI=> PIP2 => Ins(1,4,5)P3 => Ins(1,3,4,5)P4 (module M00130, complete in this genome)
1. 1-Phosphatidyl-D-myo-inositol => 1-Phosphatidyl-1D-myo-inositol 4-phosphate. ATP + 1-Phosphatidyl-D-myo-inositol <=> ADP + 1-Phosphatidyl-1D-myo-inositol 4-phosphate (R03361, EC 2.7.1.67). Catalysed by phosphatidylinositol 4-kinase A: PI4KA (138093929); phosphatidylinositol 4-kinase type 2: PI4K2A (138070298), PI4K2B (138081974); phosphatidylinositol 4-kinase B: PI4KB (138095546).
2. 1-Phosphatidyl-1D-myo-inositol 4-phosphate => 1-Phosphatidyl-D-myo-inositol 4,5-bisphosphate. ATP + 1-Phosphatidyl-1D-myo-inositol 4-phosphate <=> ADP + 1-Phosphatidyl-D-myo-inositol 4,5-bisphosphate (R03469, EC 2.7.1.68). Catalysed by 1-phosphatidylinositol-4-phosphate 5-kinase: PIP5K1A (138073601), PIP5K1B (138081131), PIP5K1C (138085188); phosphatidylinositol-4-phosphate 5-kinase-like protein 1: PIP5KL1 (138091355).
3. 1-Phosphatidyl-D-myo-inositol 4,5-bisphosphate => D-myo-Inositol 1,4,5-trisphosphate. 1-Phosphatidyl-D-myo-inositol 4,5-bisphosphate + H2O <=> D-myo-Inositol 1,4,5-trisphosphate + 1,2-Diacyl-sn-glycerol (R03435, EC 3.1.4.11). Catalysed by phosphatidylinositol phospholipase C, gamma-1: PLCG1 (138091662); phosphatidylinositol phospholipase C, delta: PLCD4 (138076431), PLCD3 (138083830), PLCD1 (138087114); phosphatidylinositol phospholipase C, beta: PLCB2 (138074402), PLCB3 (138082666), PLCB1 (138091567), PLCB4 (138091774); phosphatidylinositol phospholipase C, gamma-2: PLCG2 (138096157); phosphatidylinositol phospholipase C, epsilon: PLCE1 (138070343); phosphatidylinositol phospholipase C, zeta: PLCZ1 (138078965); phosphatidylinositol phospholipase C, eta: PLCH1 (138082849), PLCH2 (138090247).
4. D-myo-Inositol 1,4,5-trisphosphate => 1D-myo-Inositol 1,3,4,5-tetrakisphosphate. ATP + D-myo-Inositol 1,4,5-trisphosphate <=> ADP + 1D-myo-Inositol 1,3,4,5-tetrakisphosphate (R03433, EC 2.7.1.127). Catalysed by 1D-myo-inositol-triphosphate 3-kinase: ITPKA (138073523), ITPKB (138090193), ITPKC (138096281).

## Inositol phosphate metabolism, Ins(1,3,4,5)P4 => Ins(1,3,4)P3 => myo-inositol (module M00131, complete in this genome)
1. 1D-myo-Inositol 1,3,4,5-tetrakisphosphate => 1D-myo-Inositol 1,3,4-trisphosphate. 1D-myo-Inositol 1,3,4,5-tetrakisphosphate + H2O <=> 1D-myo-Inositol 1,3,4-trisphosphate + Orthophosphate (R03430, EC 3.1.3.56). Catalysed by inositol polyphosphate 5-phosphatase INPP5A: INPP5A (138070202); inositol polyphosphate 5-phosphatase INPP5J/K: INPP5K (138083306), INPP5J (138093715).
2. 1D-myo-Inositol 1,3,4-trisphosphate => D-myo-Inositol 3,4-bisphosphate. 1D-myo-Inositol 1,3,4-trisphosphate + H2O <=> D-myo-Inositol 3,4-bisphosphate + Orthophosphate (R03427, EC 3.1.3.57). Catalysed by inositol polyphosphate 1-phosphatase: INPP1 (138076643).
3. D-myo-Inositol 3,4-bisphosphate => 1D-myo-Inositol 3-phosphate. D-myo-Inositol 3,4-bisphosphate + H2O <=> 1D-myo-Inositol 3-phosphate + Orthophosphate (R04372, EC 3.1.3.66). Catalysed by inositol polyphosphate-4-phosphatase: INPP4A (138089139), INPP4B (138093903).
4. 1D-myo-Inositol 3-phosphate => myo-Inositol. 1D-myo-Inositol 3-phosphate + H2O <=> myo-Inositol + Orthophosphate (R01187, EC 3.1.3.25). Catalysed by myo-inositol-1(or 4)-monophosphatase: IMPA1 (138088271), IMPA2 (138097632).

## Inositol phosphate metabolism, Ins(1,3,4)P3 => phytate (module M00132, complete in this genome)
1. 1D-myo-Inositol 1,3,4-trisphosphate => 1D-myo-Inositol 1,3,4,6-tetrakisphosphate. ATP + 1D-myo-Inositol 1,3,4-trisphosphate <=> ADP + 1D-myo-Inositol 1,3,4,6-tetrakisphosphate (R03429, EC 2.7.1.159). Catalysed by inositol-1,3,4-trisphosphate 5/6-kinase / inositol-tetrakisphosphate 1-kinase: ITPK1 (138095178).
2. 1D-myo-Inositol 1,3,4,6-tetrakisphosphate => 1D-myo-Inositol 1,3,4,5,6-pentakisphosphate. ATP + 1D-myo-Inositol 1,3,4,6-tetrakisphosphate <=> ADP + 1D-myo-Inositol 1,3,4,5,6-pentakisphosphate (R03478, EC 2.7.1.140). Catalysed by inositol-polyphosphate multikinase: 138072297, 138072381.
3. 1D-myo-Inositol 1,3,4,5,6-pentakisphosphate => Phytic acid. Phytic acid + ADP <=> 1D-myo-Inositol 1,3,4,5,6-pentakisphosphate + ATP (R05202, EC 2.7.1.158). Catalysed by inositol-pentakisphosphate 2-kinase: IPPK (138080878).

## Further reactions
1-Phosphatidyl-D-myo-inositol => Inositol 1-phosphate. 1-Phosphatidyl-D-myo-inositol + H2O <=> Inositol 1-phosphate + 1,2-Diacyl-sn-glycerol (R03332, EC 3.1.4.11). Catalysed by phosphatidylinositol phospholipase C, gamma-1: PLCG1; phosphatidylinositol phospholipase C, delta: PLCD4, PLCD3, PLCD1; phosphatidylinositol phospholipase C, beta: PLCB2, PLCB3, PLCB1, PLCB4; phosphatidylinositol phospholipase C, gamma-2: PLCG2; phosphatidylinositol phospholipase C, epsilon: PLCE1; phosphatidylinositol phospholipase C, zeta: PLCZ1; phosphatidylinositol phospholipase C, eta: PLCH1, PLCH2.
Inositol 1-phosphate => myo-Inositol. Inositol 1-phosphate + H2O <=> myo-Inositol + Orthophosphate (R01185, EC 3.1.3.25). Catalysed by myo-inositol-1(or 4)-monophosphatase: IMPA1, IMPA2.
3-Oxopropanoate => Acetyl-CoA. 3-Oxopropanoate + CoA + NAD+ <=> Acetyl-CoA + CO2 + NADH + H+ (R00705, EC 1.2.1.18, 1.2.1.27). Catalysed by malonate-semialdehyde dehydrogenase (acetylating) / methylmalonate-semialdehyde dehydrogenase: ALDH6A1 (138074590).
3-Oxopropanoate => Acetyl-CoA. 3-Oxopropanoate + CoA + NADP+ <=> Acetyl-CoA + CO2 + NADPH + H+ (R00706, EC 1.2.1.18). Catalysed by malonate-semialdehyde dehydrogenase (acetylating) / methylmalonate-semialdehyde dehydrogenase: ALDH6A1.
Glycerone phosphate => D-Glyceraldehyde 3-phosphate. D-Glyceraldehyde 3-phosphate <=> Glycerone phosphate (R01015, EC 5.3.1.1). Catalysed by triosephosphate isomerase (TIM): TPI1 (138078232).
myo-Inositol => D-Glucuronate. myo-Inositol + Oxygen <=> D-Glucuronate + H2O (R01184, EC 1.13.99.1). Catalysed by inositol oxygenase: MIOX (138077959).
myo-Inositol => 1-Phosphatidyl-D-myo-inositol. CDP-diacylglycerol + myo-Inositol <=> CMP + 1-Phosphatidyl-D-myo-inositol (R01802, EC 2.7.8.11). Catalysed by CDP-diacylglycerol--inositol 3-phosphatidyltransferase: CDIPT (138076012).
1-Phosphatidyl-D-myo-inositol => 1-Phosphatidyl-1D-myo-inositol 3-phosphate. ATP + 1-Phosphatidyl-D-myo-inositol <=> ADP + 1-Phosphatidyl-1D-myo-inositol 3-phosphate (R03362, EC 2.7.1.137, 2.7.1.154). Catalysed by phosphatidylinositol 3-kinase: PIK3C3 (138097458); phosphatidylinositol-4-phosphate 3-kinase: PIK3C2G (138078101), PIK3C2B (138090363), PIK3C2A (138093238).
1-Phosphatidyl-1D-myo-inositol 3-phosphate => 1-Phosphatidyl-D-myo-inositol. 1-Phosphatidyl-1D-myo-inositol 3-phosphate + H2O <=> 1-Phosphatidyl-D-myo-inositol + Orthophosphate (R03363, EC 3.1.3.64, 3.1.3.67). Catalysed by myotubularin: MTM1 (138070860); phosphatidylinositol-3,4,5-trisphosphate 3-phosphatase and dual-specificity protein phosphatase PTEN: PTEN (138070131).
Phosphatidylinositol-3,4,5-trisphosphate => 1-Phosphatidyl-D-myo-inositol 4,5-bisphosphate. Phosphatidylinositol-3,4,5-trisphosphate + H2O <=> 1-Phosphatidyl-D-myo-inositol 4,5-bisphosphate + Orthophosphate (R04513, EC 3.1.3.67). Catalysed by phosphatidylinositol-3,4,5-trisphosphate 3-phosphatase and dual-specificity protein phosphatase PTEN: PTEN.
1-Phosphatidyl-D-myo-inositol 4,5-bisphosphate => 1-Phosphatidyl-1D-myo-inositol 4-phosphate. 1-Phosphatidyl-D-myo-inositol 4,5-bisphosphate + H2O <=> 1-Phosphatidyl-1D-myo-inositol 4-phosphate + Orthophosphate (R04404, EC 3.1.3.36). Catalysed by inositol polyphosphate 5-phosphatase INPP5B/F: OCRL (138071329), INPP5B (138074571); inositol polyphosphate 5-phosphatase INPP5E: INPP5E (138088566); synaptojanin: SYNJ1 (138085828), SYNJ2 (138089532).
1-Phosphatidyl-1D-myo-inositol 4-phosphate => 1-Phosphatidyl-1D-myo-inositol 3,4-bisphosphate. ATP + 1-Phosphatidyl-1D-myo-inositol 4-phosphate <=> ADP + 1-Phosphatidyl-1D-myo-inositol 3,4-bisphosphate (R05795, EC 2.7.1.154). Catalysed by phosphatidylinositol-4-phosphate 3-kinase: PIK3C2G, PIK3C2B, PIK3C2A.
1-Phosphatidyl-1D-myo-inositol 3,4-bisphosphate => 1-Phosphatidyl-1D-myo-inositol 3-phosphate. 1-Phosphatidyl-1D-myo-inositol 3,4-bisphosphate + H2O <=> 1-Phosphatidyl-1D-myo-inositol 3-phosphate + Orthophosphate (R07299, EC 3.1.3.66). Catalysed by inositol polyphosphate-4-phosphatase: INPP4A, INPP4B.
1-Phosphatidyl-1D-myo-inositol 3-phosphate => 1-Phosphatidyl-1D-myo-inositol 3,5-bisphosphate. ATP + 1-Phosphatidyl-1D-myo-inositol 3-phosphate <=> ADP + 1-Phosphatidyl-1D-myo-inositol 3,5-bisphosphate (R05802, EC 2.7.1.150). Catalysed by 1-phosphatidylinositol-3-phosphate 5-kinase: PIKFYVE (138076003).
1-Phosphatidyl-1D-myo-inositol 3,5-bisphosphate => 1-Phosphatidyl-1D-myo-inositol 5-phosphate. 1-Phosphatidyl-1D-myo-inositol 3,5-bisphosphate + H2O <=> 1-Phosphatidyl-1D-myo-inositol 5-phosphate + Orthophosphate (R10928, EC 3.1.3.95). Catalysed by myotubularin: MTM1; myotubularin-related protein 1/2: MTMR1 (138072024), MTMR2 (138093226); myotubularin-related protein 3/4: MTMR4 (138082727), MTMR3 (138093484); myotubularin-related protein 6/7/8: MTMR8 (138071814), MTMR7 (138078531), MTMR6 (138088971); myotubularin-related protein 14: MTMR14 (138087420).
1-Phosphatidyl-1D-myo-inositol 5-phosphate => 1-Phosphatidyl-D-myo-inositol 4,5-bisphosphate. ATP + 1-Phosphatidyl-1D-myo-inositol 5-phosphate <=> ADP + 1-Phosphatidyl-D-myo-inositol 4,5-bisphosphate (R05803, EC 2.7.1.149). Catalysed by 1-phosphatidylinositol-5-phosphate 4-kinase: PIP4K2C (138077878), PIP4K2B (138083839), PIP4K2A (138091264).
1-Phosphatidyl-D-myo-inositol 4,5-bisphosphate => Phosphatidylinositol-3,4,5-trisphosphate. ATP + 1-Phosphatidyl-D-myo-inositol 4,5-bisphosphate <=> ADP + Phosphatidylinositol-3,4,5-trisphosphate (R04545, EC 2.7.1.153). Catalysed by phosphatidylinositol-4,5-bisphosphate 3-kinase catalytic subunit alpha/beta/delta: PIK3CB (138077632), PIK3CA (138078664), PIK3CD (138090579); phosphatidylinositol-4,5-bisphosphate 3-kinase catalytic subunit gamma: PIK3CG (138080129).
Phosphatidylinositol-3,4,5-trisphosphate => 1-Phosphatidyl-1D-myo-inositol 3,4-bisphosphate. Phosphatidylinositol-3,4,5-trisphosphate + H2O <=> 1-Phosphatidyl-1D-myo-inositol 3,4-bisphosphate + Orthophosphate (R09827, EC 3.1.3.36, 3.1.3.86). Catalysed by inositol polyphosphate 5-phosphatase INPP5B/F: OCRL, INPP5B; phosphatidylinositol-3,4,5-trisphosphate 5-phosphatase 1: INPP5D (138072886); phosphatidylinositol-3,4,5-trisphosphate 5-phosphatase 2: INPPL1 (138093069); inositol polyphosphate 5-phosphatase INPP5E: INPP5E; synaptojanin: SYNJ1, SYNJ2.
1-Phosphatidyl-1D-myo-inositol 3,5-bisphosphate => 1-Phosphatidyl-1D-myo-inositol 3-phosphate. 1-Phosphatidyl-1D-myo-inositol 3,5-bisphosphate + H2O <=> 1-Phosphatidyl-1D-myo-inositol 3-phosphate + Orthophosphate (R12124, EC 3.1.3.-). Catalysed by phosphatidylinositol 3,5-bisphosphate 5-phosphatase: FIG4 (138089656).
1-Phosphatidyl-1D-myo-inositol 4-phosphate => 1-Phosphatidyl-D-myo-inositol. 1-Phosphatidyl-1D-myo-inositol 4-phosphate + H2O <=> 1-Phosphatidyl-D-myo-inositol + Orthophosphate (R11680, EC 3.1.3.-). Catalysed by phosphatidylinositol 4-phosphatase: SACM1L (138087002); phosphatidylinositol 4-phosphatase: INPP5F (138070310).
D-myo-Inositol 1,4,5-trisphosphate => 1D-myo-Inositol 1,4-bisphosphate. D-myo-Inositol 1,4,5-trisphosphate + H2O <=> 1D-myo-Inositol 1,4-bisphosphate + Orthophosphate (R03394, EC 3.1.3.56). Catalysed by inositol polyphosphate 5-phosphatase INPP5A: INPP5A; inositol polyphosphate 5-phosphatase INPP5J/K: INPP5K, INPP5J.
1D-myo-Inositol 1,4-bisphosphate => myo-Inositol 4-phosphate. 1D-myo-Inositol 1,4-bisphosphate + H2O <=> myo-Inositol 4-phosphate + Orthophosphate (R03393, EC 3.1.3.57). Catalysed by inositol polyphosphate 1-phosphatase: INPP1.
myo-Inositol 4-phosphate => myo-Inositol. myo-Inositol 4-phosphate + H2O <=> myo-Inositol + Orthophosphate (R01186, EC 3.1.3.25). Catalysed by myo-inositol-1(or 4)-monophosphatase: IMPA1, IMPA2.
D-myo-Inositol 1,4,5-trisphosphate => 1D-myo-Inositol 1,4,5,6-tetrakisphosphate. ATP + D-myo-Inositol 1,4,5-trisphosphate <=> ADP + 1D-myo-Inositol 1,4,5,6-tetrakisphosphate (R05800, EC 2.7.1.151). Catalysed by inositol-polyphosphate multikinase: 138072297, 138072381.
1D-myo-Inositol 1,4,5,6-tetrakisphosphate => 1D-myo-Inositol 1,3,4,5,6-pentakisphosphate. ATP + 1D-myo-Inositol 1,4,5,6-tetrakisphosphate <=> ADP + 1D-myo-Inositol 1,3,4,5,6-pentakisphosphate (R05801, EC 2.7.1.151). Catalysed by inositol-polyphosphate multikinase: 138072297, 138072381.
1D-myo-Inositol 1,3,4,5-tetrakisphosphate => D-myo-Inositol 1,4,5-trisphosphate. 1D-myo-Inositol 1,3,4,5-tetrakisphosphate + H2O <=> D-myo-Inositol 1,4,5-trisphosphate + Orthophosphate (R03434, EC 3.1.3.62). Catalysed by multiple inositol-polyphosphate phosphatase / 2,3-bisphosphoglycerate 3-phosphatase: MINPP1 (138070276).
1D-myo-Inositol 1,3,4-trisphosphate => 1D-myo-Inositol 1,3,4,5-tetrakisphosphate. ATP + 1D-myo-Inositol 1,3,4-trisphosphate <=> ADP + 1D-myo-Inositol 1,3,4,5-tetrakisphosphate (R03428, EC 2.7.1.159). Catalysed by inositol-1,3,4-trisphosphate 5/6-kinase / inositol-tetrakisphosphate 1-kinase: ITPK1.
Phytic acid => 1-Diphosinositol pentakisphosphate. ATP + Phytic acid <=> ADP + 1-Diphosinositol pentakisphosphate (R05799, EC 2.7.4.24). Catalysed by inositol-hexakisphosphate/diphosphoinositol-pentakisphosphate 1-kinase: PPIP5K2 (138085546), PPIP5K1 (138095321).
1-Diphosinositol pentakisphosphate => 1D-myo-Inositol 1,5-bis(diphosphate) 2,3,4,6-tetrakisphosphate. ATP + 1-Diphosinositol pentakisphosphate <=> ADP + 1D-myo-Inositol 1,5-bis(diphosphate) 2,3,4,6-tetrakisphosphate (R10548, EC 2.7.4.21). Catalysed by inositol-hexakisphosphate 5-kinase: IP6K3 (138069500), IP6K1 (138086984), IP6K2 (138087093).
Phytic acid => 5-PP-InsP5. ATP + Phytic acid <=> ADP + 5-PP-InsP5 (R09087, EC 2.7.4.21). Catalysed by inositol-hexakisphosphate 5-kinase: IP6K3, IP6K1, IP6K2.
5-PP-InsP5 => 1D-myo-Inositol 1,5-bis(diphosphate) 2,3,4,6-tetrakisphosphate. ATP + 5-PP-InsP5 <=> ADP + 1D-myo-Inositol 1,5-bis(diphosphate) 2,3,4,6-tetrakisphosphate (R08964, EC 2.7.4.24). Catalysed by inositol-hexakisphosphate/diphosphoinositol-pentakisphosphate 1-kinase: PPIP5K2, PPIP5K1.
D-myo-Inositol 1,3-bisphosphate => Inositol 1-phosphate. D-myo-Inositol 1,3-bisphosphate + H2O <=> Inositol 1-phosphate + Orthophosphate (R03330, EC 3.1.3.64). Catalysed by myotubularin: MTM1.
1D-myo-Inositol 3,4,5,6-tetrakisphosphate <=> 1D-myo-Inositol 1,3,4,5,6-pentakisphosphate. ATP + 1D-myo-Inositol 3,4,5,6-tetrakisphosphate <=> ADP + 1D-myo-Inositol 1,3,4,5,6-pentakisphosphate (R03479, EC 2.7.1.134). Catalysed by inositol-1,3,4-trisphosphate 5/6-kinase / inositol-tetrakisphosphate 1-kinase: ITPK1.
D-Glucose 6-phosphate <=> 1D-myo-Inositol 3-phosphate (R07324, EC 5.5.1.4). Catalysed by myo-inositol-1-phosphate synthase: ISYNA1 (138086062).

## Modules complete in this genome
Inositol phosphate metabolism, PI=> PIP2 => Ins(1,4,5)P3 => Ins(1,3,4,5)P4 (M00130)
Inositol phosphate metabolism, Ins(1,3,4,5)P4 => Ins(1,3,4)P3 => myo-inositol (M00131)
Inositol phosphate metabolism, Ins(1,3,4)P3 => phytate (M00132)
